Pathway: Arginine and proline metabolism - Cryobacterium sp. LW097
KEGG pathway cry00330
Organism: Cryobacterium sp. LW097 (Prokaryotes > Bacteria > Actinomycetota > Cryobacterium)
The steps and any description are KEGG's general ones. This genome's genes are matched to them by orthology.
Class: Metabolism > Amino acid metabolism

Proline biosynthesis, glutamate => proline (module M00015, complete in this genome)
Step 1: L-Glutamate => L-Glutamyl 5-phosphate. ATP + L-Glutamate <=> ADP + L-Glutamyl 5-phosphate (R00239, EC 2.7.2.11). Catalysed by glutamate 5-kinase: proB (B7495_09585).
Step 2: L-Glutamyl 5-phosphate => L-Glutamate 5-semialdehyde. L-Glutamate 5-semialdehyde + Orthophosphate + NADP+ <=> L-Glutamyl 5-phosphate + NADPH + H+ (R03313, EC 1.2.1.41). Catalysed by glutamate-5-semialdehyde dehydrogenase: B7495_09580.
Step 3: L-Glutamate 5-semialdehyde <=> (S)-1-Pyrroline-5-carboxylate. L-Glutamate 5-semialdehyde <=> (S)-1-Pyrroline-5-carboxylate + H2O (R03314). Non-enzymatic.
Step 4: (S)-1-Pyrroline-5-carboxylate <=> L-Proline. L-Proline + NADP+ <=> (S)-1-Pyrroline-5-carboxylate + NADPH + H+ (R01251, EC 1.5.1.2). Catalysed by pyrroline-5-carboxylate reductase: B7495_01075.

Proline degradation, proline => glutamate (module M00970, complete in this genome)
Step 1: L-Proline => (S)-1-Pyrroline-5-carboxylate. L-Proline + Quinone <=> (S)-1-Pyrroline-5-carboxylate + Hydroquinone (R01253, EC 1.5.5.2). Catalysed by RHH-type transcriptional regulator, proline utilization regulon repressor / proline dehydrogenase / delta 1-pyrroline-5-carboxylate dehydrogenase: B7495_00660.
Step 2: (S)-1-Pyrroline-5-carboxylate <=> L-Glutamate 5-semialdehyde. L-Glutamate 5-semialdehyde <=> (S)-1-Pyrroline-5-carboxylate + H2O (R03314). Non-enzymatic.
Step 3: L-Glutamate 5-semialdehyde => L-Glutamate. L-Glutamate 5-semialdehyde + NADP+ + H2O <=> L-Glutamate + NADPH + H+ (R13148, EC 1.2.1.88). Catalysed by RHH-type transcriptional regulator, proline utilization regulon repressor / proline dehydrogenase / delta 1-pyrroline-5-carboxylate dehydrogenase: B7495_00660.

Proline metabolism (module M00972, partly present)
Step 1: L-Ornithine <=> L-Glutamate 5-semialdehyde. L-Ornithine + 2-Oxoglutarate <=> L-Glutamate 5-semialdehyde + L-Glutamate (R00667, EC 2.6.1.13). Catalysed by ornithine--oxo-acid transaminase: rocD (B7495_00710).
Step 2: L-Glutamate 5-semialdehyde <=> (S)-1-Pyrroline-5-carboxylate. L-Glutamate 5-semialdehyde <=> (S)-1-Pyrroline-5-carboxylate + H2O (R03314). Non-enzymatic.
Step 3: (S)-1-Pyrroline-5-carboxylate <=> L-Proline. L-Proline + NAD+ <=> (S)-1-Pyrroline-5-carboxylate + NADH + H+ (R01248, EC 1.5.1.2). Catalysed by pyrroline-5-carboxylate reductase: B7495_01075. Alternatively: Reaction R01251 (B7495_01075), as in step 4 of module M00015.
Step 4: L-Proline => (S)-1-Pyrroline-5-carboxylate. Reaction R01253 (B7495_00660), as in step 1 of module M00970.

Polyamine biosynthesis, arginine => ornithine => putrescine (module M00134, partly present)
Step 1: L-Arginine => L-Ornithine. L-Arginine + H2O <=> L-Ornithine + Urea (R00551, EC 3.5.3.1). Catalysed by arginase: B7495_03630. Alternatively: L-Arginine + 2 H2O <=> L-Ornithine + CO2 + 2 Ammonia (R13308, EC 3.5.3.27). Catalysed by arginine dihydrolase: B7495_00705.
Step 2: L-Ornithine => Putrescine. Reaction R00670. No gene is listed for this step.

Further reactions
N4-Acetylaminobutanal => 4-Acetamidobutanoate. N4-Acetylaminobutanal + NAD+ + H2O <=> 4-Acetamidobutanoate + NADH + H+ (R05050, EC 1.2.1.3). Catalysed by aldehyde dehydrogenase (NAD+): B7495_14240.
4-Guanidinobutanamide => 4-Guanidinobutanoate. 4-Guanidinobutanamide + H2O <=> 4-Guanidinobutanoate + Ammonia (R03180, EC 3.5.1.4). Catalysed by amidase: B7495_03595, B7495_07040.
4-Aminobutyraldehyde => 4-Aminobutanoate. 4-Aminobutyraldehyde + NADP+ + H2O <=> 4-Aminobutanoate + NADPH + H+ (R01986, EC 1.2.1.3). Catalysed by aldehyde dehydrogenase (NAD+): B7495_14240.
4-Aminobutyraldehyde => 4-Aminobutanoate. 4-Aminobutyraldehyde + NAD+ + H2O <=> 4-Aminobutanoate + NADH + H+ (R02549, EC 1.2.1.3). Catalysed by aldehyde dehydrogenase (NAD+): B7495_14240.
Putrescine => N-Acetylputrescine. Acetyl-CoA + Putrescine <=> CoA + N-Acetylputrescine (R01154, EC 2.3.1.57). Catalysed by diamine N-acetyltransferase: B7495_13885.
L-Glutamate 5-semialdehyde => L-Glutamate. L-Glutamate 5-semialdehyde + NAD+ + H2O <=> L-Glutamate + NADH + H+ (R00245, EC 1.2.1.88). Catalysed by RHH-type transcriptional regulator, proline utilization regulon repressor / proline dehydrogenase / delta 1-pyrroline-5-carboxylate dehydrogenase: B7495_00660.
(S)-1-Pyrroline-5-carboxylate => L-Glutamate. (S)-1-Pyrroline-5-carboxylate + NAD+ + 2 H2O <=> L-Glutamate + NADH + H+ (R00707, EC 1.2.1.88). Catalysed by RHH-type transcriptional regulator, proline utilization regulon repressor / proline dehydrogenase / delta 1-pyrroline-5-carboxylate dehydrogenase: B7495_00660.
L-1-Pyrroline-3-hydroxy-5-carboxylate => Hydroxyproline. Hydroxyproline + NAD+ <=> L-1-Pyrroline-3-hydroxy-5-carboxylate + NADH + H+ (R03291, EC 1.5.1.2). Catalysed by pyrroline-5-carboxylate reductase: B7495_01075.
L-1-Pyrroline-3-hydroxy-5-carboxylate => Hydroxyproline. Hydroxyproline + NADP+ <=> L-1-Pyrroline-3-hydroxy-5-carboxylate + NADPH + H+ (R03293, EC 1.5.1.2). Catalysed by pyrroline-5-carboxylate reductase: B7495_01075.
L-4-Hydroxyglutamate semialdehyde => L-erythro-4-Hydroxyglutamate. L-erythro-4-Hydroxyglutamate + NADH + H+ <=> L-4-Hydroxyglutamate semialdehyde + NAD+ + H2O (R05051, EC 1.2.1.88). Catalysed by RHH-type transcriptional regulator, proline utilization regulon repressor / proline dehydrogenase / delta 1-pyrroline-5-carboxylate dehydrogenase: B7495_00660.
L-erythro-4-Hydroxyglutamate => (4R)-4-Hydroxy-2-oxoglutarate. L-erythro-4-Hydroxyglutamate + 2-Oxoglutarate <=> (4R)-4-Hydroxy-2-oxoglutarate + L-Glutamate (R05052, EC 2.6.1.1). Catalysed by aspartate aminotransferase: B7495_01425.
L-1-Pyrroline-3-hydroxy-5-carboxylate => L-erythro-4-Hydroxyglutamate. L-1-Pyrroline-3-hydroxy-5-carboxylate + NAD+ + 2 H2O <=> L-erythro-4-Hydroxyglutamate + NADH + H+ (R04444, EC 1.2.1.88). Catalysed by RHH-type transcriptional regulator, proline utilization regulon repressor / proline dehydrogenase / delta 1-pyrroline-5-carboxylate dehydrogenase: B7495_00660.
L-1-Pyrroline-3-hydroxy-5-carboxylate => L-erythro-4-Hydroxyglutamate. L-1-Pyrroline-3-hydroxy-5-carboxylate + NADP+ + 2 H2O <=> L-erythro-4-Hydroxyglutamate + NADPH + H+ (R04445, EC 1.2.1.88). Catalysed by RHH-type transcriptional regulator, proline utilization regulon repressor / proline dehydrogenase / delta 1-pyrroline-5-carboxylate dehydrogenase: B7495_00660.
Peptide => L-Proline. Peptide + H2O <=> L-Proline + Peptide (R00135, EC 3.4.11.5). Catalysed by proline iminopeptidase: pip (B7495_15370).

Modules complete in this genome
Proline biosynthesis, glutamate => proline (M00015)
Proline degradation, proline => glutamate (M00970)
